# Phytohormone action > auxin > perception and signal transduction

Organism: Petunia axillaris
Source: MapMan bin assignment (PLAZA 5.0)

Phytohormone action > auxin > perception and signal transduction > substrate adaptor of SCF ubiquitin ligase (TIR1/AFB) (6):
Peaxi162Scf00420g00736, Peaxi162Scf01039g00028, Peaxi162Scf00619g00910, Peaxi162Scf00450g00125, Peaxi162Scf00139g00098, Peaxi162Scf00067g00620

Phytohormone action > auxin > perception and signal transduction > transcriptional repressor (IAA/AUX) (31):
Peaxi162Scf00015g00015, Peaxi162Scf00015g00027, Peaxi162Scf00015g00237, Peaxi162Scf00034g01013, Peaxi162Scf00038g01039, Peaxi162Scf00043g02713, Peaxi162Scf00049g00217, Peaxi162Scf00049g02220, Peaxi162Scf00088g01715, Peaxi162Scf00121g00106, Peaxi162Scf00176g00025, Peaxi162Scf00179g00059, Peaxi162Scf00207g00839, Peaxi162Scf00226g00715, Peaxi162Scf00226g00717, Peaxi162Scf00231g00053, Peaxi162Scf00231g00621, Peaxi162Scf00282g00515, Peaxi162Scf00572g00811, Peaxi162Scf00572g00812, Peaxi162Scf00578g00316, Peaxi162Scf00578g00523, Peaxi162Scf00643g00021, Peaxi162Scf00663g00032, Peaxi162Scf00665g00013,
Peaxi162Scf00699g00029, Peaxi162Scf01044g00226, Peaxi162Scf01209g00012, Peaxi162Scf01311g00016, Peaxi162Scf01416g00118, Peaxi162Scf01416g00119

Phytohormone action > auxin > perception and signal transduction > transcriptional co-repressor (TPL/TPR) (7):
Peaxi162Scf00037g01815, Peaxi162Scf00071g00541, Peaxi162Scf00332g00112, Peaxi162Scf00332g00627, Peaxi162Scf00408g00318, Peaxi162Scf00891g00219, Peaxi162Scf01602g00014

Phytohormone action > auxin > perception and signal transduction > signal mediator (ARF7/ARF19) (3):
Peaxi162Scf00320g00212, Peaxi162Scf00547g00610, Peaxi162Scf00954g00314

Identifier: 11.2.2
Parent bin: Phytohormone action > auxin
Child terms with annotated genes: Phytohormone action > auxin > perception and signal transduction > substrate adaptor of SCF ubiquitin ligase (TIR1/AFB) (6); Phytohormone action > auxin > perception and signal transduction > transcriptional repressor (IAA/AUX) (31); Phytohormone action > auxin > perception and signal transduction > transcriptional co-repressor (TPL/TPR) (7); Phytohormone action > auxin > perception and signal transduction > signal mediator (ARF7/ARF19) (3)
